Organism: Herbinix luporum SD1D, genome GCF_900070325.1 (Clostridia); 4 of 8 orthologous groups of one pathway present.

- UbiE, Ubiquinone/menaquinone biosynthesis C-methylase UbiE/MenG (COG2226): SD1D_RS00375 (WP_058257093.1, 218 aa), SD1D_RS07300 (WP_000662263.1, 244 aa)
- CypX, Cytochrome P450 (COG2124; EC 1.14.14.46): SD1D_RS08745 (WP_058258560.1, 419 aa)
- BioB, Biotin synthase (COG0502; EC 2.8.1.6): SD1D_RS11340 (WP_058259010.1, 351 aa)
- BirA2, Biotin-protein ligase (COG0340; EC 6.3.4.15): SD1D_RS04690 (WP_058257854.1, 327 aa)
Not found in this genome: BioW (COG1424), BioF (COG0156), BioA (COG0161), BioD (COG0132)

Pathway or system: Biotin biosynthesis.
